Pyrimidine metabolism - Cyclobacterium amurskyense
KEGG pathway camu00240
Organism: Cyclobacterium amurskyense (Prokaryotes > Bacteria > Bacteroidota > Cyclobacterium)
The steps and any description are KEGG's general ones. This genome's genes are matched to them by orthology.
Class: Metabolism > Nucleotide metabolism

Pyrimidine ribonucleotide biosynthesis, UMP => UDP/UTP,CDP/CTP (module M00052, complete in this genome):
(1) UMP <=> UDP. ATP + UMP <=> ADP + UDP (R00158, EC 2.7.4.22). Catalysed by uridylate kinase: CA2015_2501.
(2) UDP <=> UTP. ATP + UDP <=> ADP + UTP (R00156, EC 2.7.4.6). Catalysed by nucleoside-diphosphate kinase: CA2015_1578.
(3) UTP => CTP. ATP + UTP + Ammonia <=> ADP + Orthophosphate + CTP (R00571, EC 6.3.4.2). Catalysed by CTP synthase: CA2015_4341. Alternatively: ATP + UTP + L-Glutamine + H2O <=> ADP + Orthophosphate + CTP + L-Glutamate (R00573, EC 6.3.4.2). Catalysed by CTP synthase: CA2015_4341.
(4) CTP <=> CDP. ATP + CDP <=> ADP + CTP (R00570, EC 2.7.4.6). Catalysed by nucleoside-diphosphate kinase: CA2015_1578.

Deoxyribonucleotide biosynthesis, ADP/GDP/CDP/UDP => dATP/dGTP/dCTP/dUTP (module M00053, complete in this genome):
(1) ADP => dADP. dADP + Thioredoxin disulfide + H2O <=> Thioredoxin + ADP (R02017, EC 1.17.4.1). Catalysed by ribonucleoside-diphosphate reductase alpha chain: CA2015_2083; ribonucleoside-diphosphate reductase beta chain: CA2015_2084.
(2) dADP => dATP. ATP + dADP <=> ADP + dATP (R01137, EC 2.7.4.6). Catalysed by nucleoside-diphosphate kinase: CA2015_1578.
(3) New starting compound: GDP => dGDP. dGDP + Thioredoxin disulfide + H2O <=> GDP + Thioredoxin (R02019, EC 1.17.4.1). Catalysed by ribonucleoside-diphosphate reductase alpha chain: CA2015_2083; ribonucleoside-diphosphate reductase beta chain: CA2015_2084.
(4) dGDP => dGTP. ATP + dGDP <=> ADP + dGTP (R01857, EC 2.7.4.6). Catalysed by nucleoside-diphosphate kinase: CA2015_1578.
(5) New starting compound: CDP => dCDP. dCDP + Thioredoxin disulfide + H2O <=> Thioredoxin + CDP (R02024, EC 1.17.4.1). Catalysed by ribonucleoside-diphosphate reductase alpha chain: CA2015_2083; ribonucleoside-diphosphate reductase beta chain: CA2015_2084.
(6) dCDP <=> dCTP. ATP + dCDP <=> ADP + dCTP (R02326, EC 2.7.4.6). Catalysed by nucleoside-diphosphate kinase: CA2015_1578.
(7) New starting compound: UDP => dUDP. dUDP + Thioredoxin disulfide + H2O <=> Thioredoxin + UDP (R02018, EC 1.17.4.1). Catalysed by ribonucleoside-diphosphate reductase alpha chain: CA2015_2083; ribonucleoside-diphosphate reductase beta chain: CA2015_2084.
(8) dUDP <=> dUTP. ATP + dUDP <=> ADP + dUTP (R02331, EC 2.7.4.6). Catalysed by nucleoside-diphosphate kinase: CA2015_1578.

De novo pyrimidine biosynthesis, glutamine (+ PRPP) => UMP (module M00051, partly present):
(1) L-Glutamine => Carbamoyl phosphate. 2 ATP + L-Glutamine + HCO3- + H2O <=> 2 ADP + Orthophosphate + L-Glutamate + Carbamoyl phosphate (R00575, EC 6.3.5.5). Catalysed by carbamoyl-phosphate synthase large subunit: CA2015_2414, CA2015_2741; carbamoyl-phosphate synthase small subunit: CA2015_2546.
(2) Carbamoyl phosphate => N-Carbamoyl-L-aspartate. Carbamoyl phosphate + L-Aspartate <=> Orthophosphate + N-Carbamoyl-L-aspartate (R01397, EC 2.1.3.2). Catalysed by aspartate carbamoyltransferase catalytic subunit: CA2015_2753.
(3) N-Carbamoyl-L-aspartate <=> (S)-Dihydroorotate. (S)-Dihydroorotate + H2O <=> N-Carbamoyl-L-aspartate (R01993, EC 3.5.2.3). Catalysed by dihydroorotase: CA2015_0910, CA2015_0931, CA2015_1914, CA2015_1915, CA2015_1987, CA2015_1990, CA2015_3013.
(4) (S)-Dihydroorotate <=> Orotate. (S)-Dihydroorotate + Quinone <=> Orotate + Hydroquinone (R01868, EC 1.3.5.2). Catalysed by dihydroorotate dehydrogenase: CA2015_1956.
(5) Orotate + 5-Phospho-alpha-D-ribose 1-diphosphate <=> Orotidine 5'-phosphate. Orotidine 5'-phosphate + Diphosphate <=> Orotate + 5-Phospho-alpha-D-ribose 1-diphosphate (R01870, EC 2.4.2.10). Catalysed by orotate phosphoribosyltransferase: CA2015_0855.
(6) Orotidine 5'-phosphate => UMP. Orotidine 5'-phosphate <=> UMP + CO2 (R00965, EC 4.1.1.23). Catalysed by orotidine-5'-phosphate decarboxylase: CA2015_1953.

Pyrimidine deoxyribonucleotide biosynthesis, UDP => dTTP (module M00938, partly present):
(1) UDP => dUDP. Reaction R02018 (CA2015_2083, CA2015_2084), as in step 7 of module M00053.
(2) dUDP <=> dUTP. Reaction R02331 (CA2015_1578), as in step 8 of module M00053.
(3) dUTP => dUMP. dUTP + H2O <=> dUMP + Diphosphate (R02100, EC 3.6.1.23). Catalysed by dUTP diphosphatase: CA2015_0374.
(4) dUMP => dTMP. dUMP + 5,10-Methylenetetrahydrofolate <=> Dihydrofolate + dTMP (R02101, EC 2.1.1.45). Catalysed by thymidylate synthase: CA2015_4732.
(5) dTMP => dTDP. Reaction R02094. No gene is listed for this step.
(6) dTDP <=> dTTP. ATP + dTDP <=> ADP + dTTP (R02093, EC 2.7.4.6). Catalysed by nucleoside-diphosphate kinase: CA2015_1578.

Further reactions:
  3-Ureidopropionate => beta-Alanine. 3-Ureidopropionate + H2O <=> beta-Alanine + CO2 + Ammonia (R00905, EC 3.5.1.6). Catalysed by beta-ureidopropionase: CA2015_3716.
  (R)-3-Ureidoisobutyrate => (R)-3-Amino-2-methylpropanoate. (R)-3-Ureidoisobutyrate + H2O <=> (R)-3-Amino-2-methylpropanoate + CO2 + Ammonia (R04666, EC 3.5.1.6). Catalysed by beta-ureidopropionase: CA2015_3716.
  Uracil => UMP. UMP + Diphosphate <=> Uracil + 5-Phospho-alpha-D-ribose 1-diphosphate (R00966, EC 2.4.2.9). Catalysed by uracil phosphoribosyltransferase: CA2015_0975; pyrimidine operon attenuation protein / uracil phosphoribosyltransferase: CA2015_1792, CA2015_2752.
  UMP => Uridine. UMP + H2O <=> Uridine + Orthophosphate (R00963, EC 3.1.3.5). Catalysed by 5'-nucleotidase: CA2015_1329; 5'/3'-nucleotidase: CA2015_3325.
  Uridine => UMP. ATP + Uridine <=> ADP + UMP (R00964, EC 2.7.1.48). Catalysed by uridine kinase: CA2015_1414.
  Uridine => UMP. UTP + Uridine <=> UDP + UMP (R00967). Catalysed by uridine kinase: CA2015_1414.
  Uridine => UMP. GTP + Uridine <=> GDP + UMP (R00968, EC 2.7.1.48). Catalysed by uridine kinase: CA2015_1414.
  Uridine => UMP. ITP + Uridine <=> IDP + UMP (R00970). Catalysed by uridine kinase: CA2015_1414.
  Uridine <=> Uracil. Uridine + Orthophosphate <=> Uracil + alpha-D-Ribose 1-phosphate (R01876, EC 2.4.2.3). Catalysed by uridine phosphorylase: CA2015_1949.
  Uridine => UMP. dGTP + Uridine <=> dGDP + UMP (R01880). Catalysed by uridine kinase: CA2015_1414.
  Uridine => UMP. dTTP + Uridine <=> dTDP + UMP (R02097). Catalysed by uridine kinase: CA2015_1414.
  Uridine => UMP. dCTP + Uridine <=> dCDP + UMP (R02327). Catalysed by uridine kinase: CA2015_1414.
  Uridine => UMP. dUTP + Uridine <=> dUDP + UMP (R02332). Catalysed by uridine kinase: CA2015_1414.
  dUMP => Deoxyuridine. dUMP + H2O <=> Deoxyuridine + Orthophosphate (R02102, EC 3.1.3.5). Catalysed by 5'-nucleotidase: CA2015_1329; 5'/3'-nucleotidase: CA2015_3325.
  Deoxyuridine => dUMP. ATP + Deoxyuridine <=> ADP + dUMP (R02099, EC 2.7.1.21). Catalysed by thymidine kinase: CA2015_0164.
  Deoxyuridine <=> Uracil. Deoxyuridine + Orthophosphate <=> Uracil + 2-Deoxy-D-ribose 1-phosphate (R02484, EC 2.4.2.3). Catalysed by uridine phosphorylase: CA2015_1949.
  dTMP => Thymidine. dTMP + H2O <=> Thymidine + Orthophosphate (R01569, EC 3.1.3.5). Catalysed by 5'-nucleotidase: CA2015_1329; 5'/3'-nucleotidase: CA2015_3325.
  Thymidine => dTMP. ATP + Thymidine <=> ADP + dTMP (R01567, EC 2.7.1.21). Catalysed by thymidine kinase: CA2015_0164.
  dTTP => dTMP. dTTP + H2O <=> dTMP + Diphosphate (R11323, EC 3.6.1.-). Catalysed by nucleoside triphosphate pyrophosphatase: CA2015_4300.
  UTP => UMP. UTP + H2O <=> UMP + Diphosphate (R00662, EC 3.6.1.-). Catalysed by nucleoside triphosphate pyrophosphatase: CA2015_4300.
  CTP => CMP. CTP + H2O <=> CMP + Diphosphate (R00515, EC 3.6.1.-). Catalysed by nucleoside triphosphate pyrophosphatase: CA2015_4300.
  Cytosine => Uracil. Cytosine + H2O <=> Uracil + Ammonia (R00974, EC 3.5.4.1). Catalysed by cytosine/creatinine deaminase: CA2015_1406.
  Cytidine => CMP. ATP + Cytidine <=> ADP + CMP (R00513, EC 2.7.1.48). Catalysed by uridine kinase: CA2015_1414.
  CMP => Cytidine. CMP + H2O <=> Cytidine + Orthophosphate (R00511, EC 3.1.3.5). Catalysed by 5'-nucleotidase: CA2015_1329; 5'/3'-nucleotidase: CA2015_3325.
  Cytidine => CMP. UTP + Cytidine <=> UDP + CMP (R00516). Catalysed by uridine kinase: CA2015_1414.
  CMP <=> CDP. ATP + CMP <=> ADP + CDP (R00512, EC 2.7.4.25). Catalysed by CMP/dCMP kinase: CA2015_1938.
  dCMP => dUMP. dCMP + H2O <=> dUMP + Ammonia (R01663, EC 3.5.4.12). Catalysed by dCMP deaminase: CA2015_0219.
  dCMP => Deoxycytidine. dCMP + H2O <=> Deoxycytidine + Orthophosphate (R01664, EC 3.1.3.5). Catalysed by 5'-nucleotidase: CA2015_1329; 5'/3'-nucleotidase: CA2015_3325.
  Deoxycytidine => dCMP. ATP + Deoxycytidine <=> ADP + dCMP (R01666, EC 2.7.1.74). Catalysed by deoxyadenosine/deoxycytidine kinase: CA2015_4360.
  dCMP <=> dCDP. ATP + dCMP <=> ADP + dCDP (R01665, EC 2.7.4.25). Catalysed by CMP/dCMP kinase: CA2015_1938.
  2'-Deoxy-5-hydroxymethylcytidine-5'-diphosphate => 2'-Deoxy-5-hydroxymethylcytidine-5'-triphosphate. 2'-Deoxy-5-hydroxymethylcytidine-5'-diphosphate + ATP <=> 2'-Deoxy-5-hydroxymethylcytidine-5'-triphosphate + ADP (R00139, EC 2.7.4.6). Catalysed by nucleoside-diphosphate kinase: CA2015_1578.
  Deoxycytidine => Deoxyuridine. Deoxycytidine + H2O <=> Deoxyuridine + Ammonia (R02485, EC 3.5.4.5). Catalysed by cytidine deaminase: CA2015_1788.
  Cytidine => CMP. GTP + Cytidine <=> GDP + CMP (R00517, EC 2.7.1.48). Catalysed by uridine kinase: CA2015_1414.
  Cytidine => CMP. dATP + Cytidine <=> dADP + CMP (R01548). Catalysed by uridine kinase: CA2015_1414.
  Cytidine => Uridine. Cytidine + H2O <=> Uridine + Ammonia (R01878, EC 3.5.4.5). Catalysed by cytidine deaminase: CA2015_1788.
  Cytidine => CMP. dGTP + Cytidine <=> dGDP + CMP (R02091). Catalysed by uridine kinase: CA2015_1414.
  Cytidine => CMP. dCTP + Cytidine <=> dCDP + CMP (R02371). Catalysed by uridine kinase: CA2015_1414.
  Cytidine => CMP. dUTP + Cytidine <=> dUDP + CMP (R02372). Catalysed by uridine kinase: CA2015_1414.
  5-Methylcytosine => Thymine. 5-Methylcytosine + H2O <=> Thymine + Ammonia (R01411, EC 3.5.4.1). Catalysed by cytosine/creatinine deaminase: CA2015_1406.
  3'-UMP => Uridine. 3'-UMP + H2O <=> Uridine + Orthophosphate (R01877, EC 3.1.3.6). Catalysed by 5'/3'-nucleotidase: CA2015_3325.
  3'-CMP => Cytidine. 3'-CMP + H2O <=> Cytidine + Orthophosphate (R02370, EC 3.1.3.6). Catalysed by 5'/3'-nucleotidase: CA2015_3325.

Compounds on the reference map, across all species:
UDP; DNA; RNA; CMP; CTP; L-Glutamine; UTP; Urea; beta-Alanine; UMP; Uracil; CDP; 5-Phospho-alpha-D-ribose 1-diphosphate; Carbamoyl phosphate; Thymine; Thymidine; 3-Oxopropanoate; dCMP; Orotate; Uridine; (S)-Dihydroorotate; dTDP; dTMP; dUMP; Cytosine; Malonate; 5,6-Dihydrouracil; N-Carbamoyl-L-aspartate; dCTP; dTTP; dUTP; Cytidine; Deoxyuridine; 2-Deoxy-D-ribose 1-phosphate; dCDP; Barbiturate; Deoxycytidine; 3',5'-Cyclic CMP; 3-Hydroxypropanoate; Orotidine 5'-phosphate; Pseudouridine 5'-phosphate; (R)-3-Amino-2-methylpropanoate; dUDP; 3'-UMP; Carbamate; Pseudouridine; Methylmalonate; 2',3'-Cyclic CMP; 2',3'-Cyclic UMP; 5-Methylcytosine; 3-Ureidopropionate; 5-Hydroxymethyldeoxycytidylate; 5-Methylbarbiturate; 3'-CMP; P1,P4-Bis(5'-uridyl) tetraphosphate; 2'-Deoxy-5-hydroxymethylcytidine-5'-diphosphate; 2'-Deoxy-5-hydroxymethylcytidine-5'-triphosphate; 3-Oxo-3-ureidopropanoate; (Z)-3-Ureidoacrylate peracid; (Z)-3-Peroxyaminoacrylate; Aminoacrylate; Ureidoacrylate; 3-Oxo-3-ureidoisobutyrate; (R)-5,6-Dihydrothymine; (R)-3-Ureidoisobutyrate; 3',5'-Cyclic UMP

Modules complete in this genome:
  Pyrimidine ribonucleotide biosynthesis, UMP => UDP/UTP,CDP/CTP (M00052)
  Deoxyribonucleotide biosynthesis, ADP/GDP/CDP/UDP => dATP/dGTP/dCTP/dUTP (M00053)

Related pathways:
  Pentose phosphate pathway; Arginine biosynthesis; Alanine, aspartate and glutamate metabolism; Valine, leucine and isoleucine degradation; beta-Alanine metabolism
